Sulfur relay system - Jeongeupia wiesaeckerbachi
KEGG pathway jwk04122
Organism: Jeongeupia wiesaeckerbachi (Prokaryotes > Bacteria > Betaproteobacteria > Jeongeupia)
The steps and any description are KEGG's general ones. This genome's genes are matched to them by orthology.
Only part of this genome's gene assignments is listed here.
Class: Genetic Information Processing > Folding, sorting and degradation

Ubiquitin and ubiquitin-like proteins (Ubls) are signalling messengers that control many cellular functions, such as cell proliferation, apoptosis, and DNA repair. It is suggested that Ub-protein modification evolved from prokaryotic sulfurtransfer systems. Molybdenum cofactor (Moco) and thiamin are sulfur-containing cofactors whose biosynthesis includes a key sulfur transfer step that uses unique sulfur carrier proteins, MoaD and ThiS. Ubiquitin, MoaD, and ThiS are all structurally related proteins whose C-termini are activated through adenylation by homologous E1-like enzymes. s2T biosynthesis may share similar chemistry with Moco and thiamin synthesis. In Saccharomyces cerevisiae, Urm1 and Uba4 function as part of a ubl protein conjugation system, though they have sequence homology to bacterial sulfur-transfer enzymes and the ability to function in sulfur transfer.

## Genes
* mnmA (R0382_000411): tRNA-uridine 2-sulfurtransferase [K00566; EC 2.8.1.13]
* thiS (R0382_001721): sulfur carrier protein [K03154]
* moaE (R0382_000775): molybdopterin synthase catalytic subunit [K03635; EC 2.8.1.12]
* moaC (R0382_000777): cyclic pyranopterin monophosphate synthase [K03637; EC 4.6.1.17]
* moaA (R0382_000771): GTP 3',8-cyclase [K03639; EC 4.1.99.22]
* mog (R0382_002667): molybdopterin adenylyltransferase [K03831; EC 2.7.7.75]
* moeB (R0382_002102): sulfur-carrier protein adenylyltransferase/sulfurtransferase [K21147; EC 2.7.7.80, 2.7.7.-, 2.8.1.11, 2.8.1.-]
